Chromatin organisation > post-translational histone modification > histone lysine methylation > COMPASS histone trimethylation complex
Durio zibethinus, MapMan bin assignment (PLAZA 5.0)

Identifier: 12.3.3.1
Parent bin: Chromatin organisation > post-translational histone modification > histone lysine methylation
Child terms with annotated genes: Chromatin organisation > post-translational histone modification > histone lysine methylation > COMPASS histone trimethylation complex > component ASH2 (1); Chromatin organisation > post-translational histone modification > histone lysine methylation > COMPASS histone trimethylation complex > component RBL (2); Chromatin organisation > post-translational histone modification > histone lysine methylation > COMPASS histone trimethylation complex > component WDR5 (3); Chromatin organisation > post-translational histone modification > histone lysine methylation > COMPASS histone trimethylation complex > auxiliary component S2Lb (1)

Chromatin organisation > post-translational histone modification > histone lysine methylation > COMPASS histone trimethylation complex > component ASH2 (1):
Duzib170G0427

Chromatin organisation > post-translational histone modification > histone lysine methylation > COMPASS histone trimethylation complex > component RBL (2):
- Duzib114G0085
- Duzib106G1791

Chromatin organisation > post-translational histone modification > histone lysine methylation > COMPASS histone trimethylation complex > component WDR5 (3):
Duzib138G1878 Duzib147G1423 Duzib187G0476

Chromatin organisation > post-translational histone modification > histone lysine methylation > COMPASS histone trimethylation complex > auxiliary component S2Lb (1):
- Duzib147G0985
